Organism: Tabanus bromius. Proteins placed by automatic annotation (unreviewed entries).

Sub-pathway: S-adenosyl-L-methionine from L-methionine
Step 1 of 1: methionine adenosyltransferase (EC 2.5.1.6). Genes: A0A0K8TNX2
  L-methionine + ATP + H2O = S-adenosyl-L-methionine + phosphate + diphosphate [RHEA:21080]

Pathway: S-adenosyl-L-methionine biosynthesis (amino-acid biosynthesis) in Tabanus bromius.
